Biotin biosynthesis in Prosthecochloris vibrioformis

Class: Cofactor biosynthesis. Proteins placed by automatic annotation (unreviewed entries).

Sub-pathway: 7,8-diaminononanoate from 8-amino-7-oxononanoate (SAM route)
Step 1 of 1: adenosylmethionine--8-amino-7-oxononanoate transaminase (EC 2.6.1.62). Genes: bioA (FGF68_00600, A0A5C4S2J4)
  (8S)-8-amino-7-oxononanoate + S-adenosyl-L-methionine = S-adenosyl-4-methylsulfanyl-2-oxobutanoate + (7R,8S)-7,8-diammoniononanoate [RHEA:16861]

Sub-pathway: biotin from 7,8-diaminononanoate
Step 1 of 2: dethiobiotin synthase (EC 6.3.3.3). Genes: bioD (FGF68_00595, A0A5C4S3I9)
  (7R,8S)-7,8-diammoniononanoate + CO2 + ATP = (4R,5S)-dethiobiotin + ADP + phosphate + 3 H(+) [RHEA:15805]
  (7R,8S)-8-amino-7-(carboxyamino)nonanoate + ATP = (4R,5S)-dethiobiotin + ADP + phosphate + H(+) [RHEA:63684]
Step 2 of 2: biotin synthase (EC 2.8.1.6). Genes: bioB (FGF68_00575, A0A5C4S611)
  (4R,5S)-dethiobiotin + (sulfur carrier)-SH + 2 reduced [2Fe-2S]-[ferredoxin] + 2 S-adenosyl-L-methionine = (sulfur carrier)-H + biotin + 2 5'-deoxyadenosine + 2 L-methionine + 2 oxidized [2Fe-2S]-[ferredoxin] [RHEA:22060]

Not placed at a step:
Member: malonyl-[acyl-carrier protein] O-methyltransferase (EC 2.1.1.197). Genes: bioC (FGF68_00590, A0A5C4S4S4)
  malonyl-[ACP] + S-adenosyl-L-methionine = malonyl-[ACP] methyl ester + S-adenosyl-L-homocysteine [RHEA:17105]
